# D-Amino acid metabolism - Myroides albus
KEGG pathway mals00470
Organism: Myroides albus (Prokaryotes > Bacteria > Bacteroidota > Myroides)
Genes are placed on KEGG's reference pathway by orthology. The organism may not use every step.
Class: Metabolism > Metabolism of other amino acids

[Reactions]
- L-Alanine <=> D-Alanine (R00401, EC 5.1.1.1). Catalysed by Alr-MurF fusion protein: NWE55_08630.
- D-Alanine => D-Alanyl-D-alanine. ATP + 2 D-Alanine <=> ADP + Orthophosphate + D-Alanyl-D-alanine (R01150, EC 6.3.2.4). Catalysed by D-alanine-D-alanine ligase: NWE55_10755.
- D-Glutamine => D-Glutamate. D-Glutamine + H2O <=> D-Glutamate + Ammonia (R01579, EC 3.5.1.2). Catalysed by glutaminase: glsA (NWE55_02910).
- D-Glutamate => UDP-N-acetylmuramoyl-L-alanyl-D-glutamate. ATP + UDP-N-acetylmuramoyl-L-alanine + D-Glutamate <=> ADP + Orthophosphate + UDP-N-acetylmuramoyl-L-alanyl-D-glutamate (R02783, EC 6.3.2.9). Catalysed by UDP-N-acetylmuramoylalanine--D-glutamate ligase: murD (NWE55_05760).
- L-Glutamate <=> D-Glutamate (R00260, EC 5.1.1.3). Catalysed by glutamate racemase: murI (NWE55_09810).
- LL-2,6-Diaminoheptanedioate <=> meso-2,6-Diaminoheptanedioate (R02735, EC 5.1.1.7). Catalysed by diaminopimelate epimerase: dapF (NWE55_12370).
- meso-2,6-Diaminoheptanedioate => L-Lysine. meso-2,6-Diaminoheptanedioate <=> L-Lysine + CO2 (R00451, EC 4.1.1.20). Catalysed by diaminopimelate decarboxylase: lysA (NWE55_10685).
